Thymidylate biosynthesis in Maliibacterium massiliense Marseille-P3954

Genome GCF_900604345.1 (Clostridia); 4 of 7 orthologous groups present.

- NrdD, Anaerobic ribonucleoside-triphosphate reductase (COG1328; EC 1.1.98.6): ED704_RS04090 (WP_122012256.1, 774 aa)
  a ribonucleoside 5'-triphosphate + formate + H(+) = a 2'-deoxyribonucleoside 5'-triphosphate + CO2 + H2O
- Dut2, Dimeric dUTPase (COG4508; EC 3.6.1.23): ED704_RS00190 (WP_122011580.1, 122 aa)
  dUTP + H2O = dUMP + diphosphate + H(+)
- ThyX, Thymidylate synthase, FAD-dependent (COG1351; EC 2.1.1.148): ED704_RS08745 (WP_122013067.1, 250 aa)
  dUMP + (6R)-5,10-methylene-5,6,7,8-tetrahydrofolate + NADPH + H(+) = dTMP + (6S)-5,6,7,8-tetrahydrofolate + NADP(+)
- Tmk, Thymidylate kinase (COG0125; EC 2.7.4.9): ED704_RS02610 (WP_122012005.1, 209 aa)
  dTMP + ATP = dTDP + ADP
Not found in this genome: Dcd (COG0717), Dut (COG0756), ThyA (COG0207)
